One subsystem of EMBL GEMs Pandoraea thiooxydans ATSB16, a genome-scale metabolic model of Pandoraea thiooxydans ATSB16: 3 reactions and 1 gene.
The model file names no subsystems; reactions are grouped by the subsystem or pathway that their identifiers have in BiGG, VMH, KEGG or MetaCyc, so a group may be only a fragment of its pathway.

1. FMN reductase  NADPH dependent
   FMN + H+ + NADPH → NADP+ + Flavin mononucleotide reduced  (cytosol)

2. Menauinol oxidase  72 protons
   4 H+ [cytosol] + 0.5 O2 [cytosol] + Menaquinol 7 [cytosol] → H2O [cytosol] + 4 H+ [extracellular space] + Menaquinone 7 [cytosol]

3. NADH dehydrogenase  Menaquinone 7  no proton
   H+ + NADH + Menaquinone 7 → NAD+ + Menaquinol 7  (cytosol)
   Genes: WP_047216433.1

Subsystem: Membrane bioenergetics